Organism: Beggiatoa leptomitoformis. Proteins placed by automatic annotation (unreviewed entries).

Sub-pathway: phenylpyruvate from prephenate
Step 1 of 1: prephenate dehydratase (EC 4.2.1.51); chorismate mutase (EC 5.4.99.5). Genes: pheA (BLE401_12750, A0A2N9YG21)
  prephenate + H(+) = 3-phenylpyruvate + CO2 + H2O [RHEA:21648]
  chorismate = prephenate [RHEA:13897]

Pathway: L-phenylalanine biosynthesis (amino-acid biosynthesis) in Beggiatoa leptomitoformis.
